Protoheme biosynthesis in Capnocytophaga leadbetteri

Class: Porphyrin-containing compound metabolism. Proteins placed by automatic annotation (unreviewed entries).

Sub-pathway: protoheme from protoporphyrin-IX
Step 1 of 1: protoporphyrin ferrochelatase (EC 4.98.1.1); coproporphyrin ferrochelatase (EC 4.99.1.9). Genes: hemH (CGC53_03720, A0A250FBW8)
  heme b + 2 H(+) = protoporphyrin IX + Fe(2+) [RHEA:22584]
  Fe-coproporphyrin III + 2 H(+) = coproporphyrin III + Fe(2+) [RHEA:49572]
